One subsystem of Gut microbiome atlas model msp_0613, a genome-scale metabolic model of unclassified Catabacter (metagenomic species pangenome msp_0613): 5 reactions.
The model file names no subsystems; reactions are grouped by the subsystem or pathway that their identifiers have in BiGG, VMH, KEGG or MetaCyc, so a group may be only a fragment of its pathway.

1. Taurocholate amidohydrolase, EC 3.5.1.24
   H2O + Taurocholate ⇌ Taurine + Cholate  (cytosol)

2. chenodeoxycholoyltaurine amidohydrolase, EC 3.5.1.24, 3.5.1.74
   H2O + Taurochenodeoxycholate ⇌ Taurine + Chenodiol  (cytosol)

3. Glycochenodeoxycholate amidohydrolase, EC 3.5.1.24
   H2O + Glycochenodeoxycholate ⇌ Glycine + Chenodiol  (cytosol)

4. Glycocholate amidohydrolase, EC 3.5.1.24
   H2O + Glycocholate ⇌ Glycine + Cholate  (cytosol)

5. 3alpha,7alpha-dihydroxy-5beta-cholestanate,NADPH:oxygenoxidoreductase (26-hydroxylating), EC 1.14.13.15
   NADPH + O2 + H+ + 3alpha,7alpha-Dihydroxy-5beta-cholestan-26-al ⇌ H2O + NADP + 3alpha,7alpha-Dihydroxy-5beta-cholestanate  (cytosol)

Subsystem: Primary bile acid biosynthesis